A KEGG organism pathway
Organism: Anopheles albimanus (Eukaryotes > Animals > Insects > Diptera)
Derived from the reference map by orthology, which does not show that the pathway is active here.

Reactions:
* Dolichyl phosphate D-mannose + [Protein]-L-serine => (Man)1 (Ser/Thr)1. Dolichyl phosphate D-mannose + [Protein]-L-serine <=> Dolichyl phosphate + G13027 (R07620, EC 2.4.1.109). Catalysed by dolichyl-phosphate-mannose-protein mannosyltransferase: rt (118462794), twisted (118457876).
* (GalNAc)1 (GlcNAc)1 (Man)1 (Rib-ol)1 (P)2 (Ser/Thr)1 => (GalNAc)1 (GlcNAc)1 (Man)1 (Rib-ol)2 (P)3 (Ser/Thr)1. G13093 + CDP-ribitol <=> G13094 + CMP (R12295, EC 2.7.8.-). Catalysed by fukutin-related protein: 118461887.
* (GalNAc)1 (GlcNAc)1 (Man)1 (Rib-ol)2 (Xyl)1 (P)3 (Ser/Thr)1 => (GalNAc)1 (GlcA)1 (GlcNAc)1 (Man)1 (Rib-ol)2 (Xyl)1 (P)3 (Ser/Thr)1. G13095 + UDP-D-glucuronate <=> G13096 + UDP (R12296, EC 2.4.1.-). Catalysed by beta-1,4-glucuronyltransferase 1: 118465397.

This pathway is Mannose type O-glycan biosynthesis - Anopheles albimanus.
KEGG pathway aali00515
Class: Metabolism > Glycan biosynthesis and metabolism
